Organism: Parahoeflea halophila. Proteins placed by automatic annotation (unreviewed entries).

Sub-pathway: D-alanine from L-alanine
Step 1 of 1: alanine racemase (EC 5.1.1.1). Genes: SAMN05877838_0567 (A0A286HMX5)
  L-alanine = D-alanine [RHEA:20249]

Pathway: D-alanine biosynthesis (amino-acid biosynthesis) in Parahoeflea halophila.
